# GALNT18
Organism: Homo sapiens
Evidence: text mining, prediction, high-throughput screens or automatic expansion of pathway diagrams; not curated as such by hand
Identifier: Q6P9A2
Protein name: Polypeptide N-acetylgalactosaminyltransferase 18

Text-mined or predicted regulation:
- EGR1 (Early growth response protein 1) regulates transcription of GALNT18 [PAZAR, DoRothEA confidence D; PMID 20690147]
- HIF1A (Hypoxia-inducible factor 1-alpha) regulates transcription of GALNT18 [HTRIdb, PAZAR, DoRothEA confidence D; PMID 19828020]
- Transcription factors without a cited paper, each regulates transcription of GALNT18: CEBPA, CTCF, E2F1, E2F4, ESR1, ETS1, FOS, FOXA1, GATA2, GATA3, PRDM14, RUNX1, SOX2, TFAP2C [PAZAR, DoRothEA confidence D]